# Citrate cycle (TCA cycle) - Chryseobacterium fluminis
KEGG pathway cflu00020
Organism: Chryseobacterium fluminis (Prokaryotes > Bacteria > Bacteroidota > Chryseobacterium)
Derived from the reference map by orthology, which does not show that the pathway is active here.
Class: Metabolism > Carbohydrate metabolism

The citrate cycle (TCA cycle, Krebs cycle) is an important aerobic pathway for the final steps of the oxidation of carbohydrates and fatty acids. The cycle starts with acetyl-CoA, the activated form of acetate, derived from glycolysis and pyruvate oxidation for carbohydrates and from beta oxidation of fatty acids. The two-carbon acetyl group in acetyl-CoA is transferred to the four-carbon compound of oxaloacetate to form the six-carbon compound of citrate. In a series of reactions two carbons in citrate are oxidized to CO2 and the reaction pathway supplies NADH for use in the oxidative phosphorylation and other metabolic processes. The pathway also supplies important precursor metabolites including 2-oxoglutarate. At the end of the cycle the remaining four-carbon part is transformed back to oxaloacetate. According to the genome sequence data, many organisms seem to lack genes for the full cycle, but contain genes for specific segments.

[Citrate cycle (TCA cycle, Krebs cycle) (module M00009, complete in this genome)]
(1) Acetyl-CoA + Oxaloacetate <=> Citrate. Citrate + CoA <=> Acetyl-CoA + H2O + Oxaloacetate (R00351, EC 2.3.3.1). Catalysed by citrate synthase: ODZ84_16460.
(2) Citrate <=> Isocitrate. Citrate <=> cis-Aconitate + H2O (R01325, EC 4.2.1.3). Catalysed by aconitate hydratase: ODZ84_12785; aconitate hydratase 2 / 2-methylisocitrate dehydratase: ODZ84_12780. Then: Isocitrate <=> cis-Aconitate + H2O (R01900, EC 4.2.1.3). Catalysed by aconitate hydratase: ODZ84_12785; aconitate hydratase 2 / 2-methylisocitrate dehydratase: ODZ84_12780. Alternatively: Citrate <=> Isocitrate (R01324, EC 4.2.1.3). Catalysed by aconitate hydratase: ODZ84_12785; aconitate hydratase 2 / 2-methylisocitrate dehydratase: ODZ84_12780.
(3) Isocitrate => 2-Oxoglutarate. Isocitrate + NADP+ <=> Oxalosuccinate + NADPH + H+ (R01899, EC 1.1.1.42). Catalysed by isocitrate dehydrogenase: ODZ84_04470. Then: Oxalosuccinate <=> 2-Oxoglutarate + CO2 (R00268, EC 1.1.1.42). Catalysed by isocitrate dehydrogenase: ODZ84_04470. Alternatively: Isocitrate + NADP+ <=> 2-Oxoglutarate + CO2 + NADPH + H+ (R00267, EC 1.1.1.42). Catalysed by isocitrate dehydrogenase: ODZ84_04470.
(4) 2-Oxoglutarate + Enzyme N6-(lipoyl)lysine => [Dihydrolipoyllysine-residue succinyltransferase] S-succinyldihydrolipoyllysine. 2-Oxoglutarate + Thiamin diphosphate <=> 3-Carboxy-1-hydroxypropyl-ThPP + CO2 (R00621, EC 1.2.4.2). Catalysed by 2-oxoglutarate dehydrogenase E1 component: ODZ84_03185. Then: 3-Carboxy-1-hydroxypropyl-ThPP + Enzyme N6-(lipoyl)lysine <=> [Dihydrolipoyllysine-residue succinyltransferase] S-succinyldihydrolipoyllysine + Thiamin diphosphate (R03316, EC 1.2.4.2). Catalysed by 2-oxoglutarate dehydrogenase E1 component: ODZ84_03185. Alternatively: 2-Oxoglutarate + Enzyme N6-(lipoyl)lysine <=> [Dihydrolipoyllysine-residue succinyltransferase] S-succinyldihydrolipoyllysine + CO2 (R01700, EC 1.2.4.2). Catalysed by 2-oxoglutarate dehydrogenase E1 component: ODZ84_03185.
(5) [Dihydrolipoyllysine-residue succinyltransferase] S-succinyldihydrolipoyllysine <=> Succinyl-CoA + Enzyme N6-(dihydrolipoyl)lysine. Succinyl-CoA + Enzyme N6-(dihydrolipoyl)lysine <=> CoA + [Dihydrolipoyllysine-residue succinyltransferase] S-succinyldihydrolipoyllysine (R02570, EC 2.3.1.61). Catalysed by 2-oxoglutarate dehydrogenase E2 component (dihydrolipoamide succinyltransferase): ODZ84_03105, odhB (ODZ84_03180).
(6) Enzyme N6-(dihydrolipoyl)lysine <=> Enzyme N6-(lipoyl)lysine. Enzyme N6-(dihydrolipoyl)lysine + NAD+ <=> Enzyme N6-(lipoyl)lysine + NADH + H+ (R07618, EC 1.8.1.4). Catalysed by dihydrolipoyl dehydrogenase: lpdA (ODZ84_03480), lpdA (ODZ84_06800).
(7) Succinyl-CoA <=> Succinate. ATP + Succinate + CoA <=> ADP + Orthophosphate + Succinyl-CoA (R00405, EC 6.2.1.5). Catalysed by succinyl-CoA synthetase alpha subunit: sucD (ODZ84_08920); succinyl-CoA synthetase beta subunit: sucC (ODZ84_10425).
(8) Succinate <=> Fumarate. Quinone + Succinate <=> Hydroquinone + Fumarate (R02164, EC 1.3.5.1). Catalysed by succinate dehydrogenase flavoprotein subunit: ODZ84_08590, ODZ84_11675; succinate dehydrogenase iron-sulfur subunit: ODZ84_08595, ODZ84_11665; succinate dehydrogenase cytochrome b subunit: ODZ84_08585, ODZ84_11680.
(9) Fumarate <=> (S)-Malate. (S)-Malate <=> Fumarate + H2O (R01082, EC 4.2.1.2). Catalysed by fumarate hydratase, class II: fumC (ODZ84_13170).
(10) (S)-Malate => Oxaloacetate. (S)-Malate + NAD+ <=> Oxaloacetate + NADH + H+ (R00342, EC 1.1.1.37). Catalysed by malate dehydrogenase: ODZ84_08555. Alternatively: (S)-Malate + Quinone <=> Oxaloacetate + Hydroquinone (R00361, EC 1.1.5.4). Catalysed by malate dehydrogenase (quinone): mqo (ODZ84_18645).

[Pyruvate oxidation, pyruvate => acetyl-CoA (module M00307, complete in this genome)]
(1) Pyruvate + Thiamin diphosphate => 2-(alpha-Hydroxyethyl)thiamine diphosphate. Pyruvate + Thiamin diphosphate <=> 2-(alpha-Hydroxyethyl)thiamine diphosphate + CO2 (R00014, EC 1.2.4.1). Catalysed by pyruvate dehydrogenase E1 component subunit alpha: pdhA (ODZ84_01275); pyruvate dehydrogenase E1 component subunit beta: ODZ84_09500.
(2) 2-(alpha-Hydroxyethyl)thiamine diphosphate + Enzyme N6-(lipoyl)lysine <=> [Dihydrolipoyllysine-residue acetyltransferase] S-acetyldihydrolipoyllysine + Thiamin diphosphate (R03270, EC 1.2.4.1). Catalysed by pyruvate dehydrogenase E1 component subunit alpha: pdhA; pyruvate dehydrogenase E1 component subunit beta: ODZ84_09500.
(3) [Dihydrolipoyllysine-residue acetyltransferase] S-acetyldihydrolipoyllysine <=> Acetyl-CoA + Enzyme N6-(dihydrolipoyl)lysine. Acetyl-CoA + Enzyme N6-(dihydrolipoyl)lysine <=> CoA + [Dihydrolipoyllysine-residue acetyltransferase] S-acetyldihydrolipoyllysine (R02569, EC 2.3.1.12). Catalysed by pyruvate dehydrogenase E2 component (dihydrolipoyllysine-residue acetyltransferase): ODZ84_01280.
Alternative to steps 1-3: Pyruvate => Acetyl-CoA. Pyruvate + CoA + NAD+ <=> Acetyl-CoA + CO2 + NADH + H+ (R00209, EC 1.2.1.104). Catalysed by pyruvate dehydrogenase E1 component subunit alpha: pdhA; pyruvate dehydrogenase E1 component subunit beta: ODZ84_09500; dihydrolipoyl dehydrogenase: lpdA; pyruvate dehydrogenase E2 component (dihydrolipoyllysine-residue acetyltransferase): ODZ84_01280.
(4) Enzyme N6-(dihydrolipoyl)lysine <=> Enzyme N6-(lipoyl)lysine. Reaction R07618 (lpdA), as in step 6 of module M00009.

[Further reactions]
Oxaloacetate => Phosphoenolpyruvate. ATP + Oxaloacetate <=> ADP + Phosphoenolpyruvate + CO2 (R00341, EC 4.1.1.49). Catalysed by phosphoenolpyruvate carboxykinase (ATP): pckA (ODZ84_15845).

[Compounds on the reference map, across all species]
Pyruvate; Acetyl-CoA; 2-Oxoglutarate; Oxaloacetate; Succinate; Thiamin diphosphate; Phosphoenolpyruvate; Succinyl-CoA; Fumarate; (S)-Malate; Citrate; Isocitrate; cis-Aconitate; 2-(alpha-Hydroxyethyl)thiamine diphosphate; Oxalosuccinate; 3-Carboxy-1-hydroxypropyl-ThPP; Enzyme N6-(lipoyl)lysine; Enzyme N6-(dihydrolipoyl)lysine; [Dihydrolipoyllysine-residue succinyltransferase] S-succinyldihydrolipoyllysine; [Dihydrolipoyllysine-residue acetyltransferase] S-acetyldihydrolipoyllysine

[Modules complete in this genome]
Citrate cycle, first carbon oxidation, oxaloacetate => 2-oxoglutarate (M00010)
Citrate cycle, second carbon oxidation, 2-oxoglutarate => oxaloacetate (M00011)
Gluconeogenesis, oxaloacetate => fructose-6P (M00003)
Citrate cycle (TCA cycle, Krebs cycle) (M00009)
Pyruvate oxidation, pyruvate => acetyl-CoA (M00307)

[Related pathways]
Glycolysis / Gluconeogenesis; Ascorbate and aldarate metabolism; Fatty acid biosynthesis; Fatty acid degradation; Oxidative phosphorylation; Arginine biosynthesis; Alanine, aspartate and glutamate metabolism; Valine, leucine and isoleucine degradation; Tyrosine metabolism; D-Amino acid metabolism; Glyoxylate and dicarboxylate metabolism
